Pathway: Gap junction - Eublepharis macularius (Leopard gecko)
KEGG pathway emc04540
Organism: Eublepharis macularius (Leopard gecko) (Eukaryotes > Animals > Reptiles > Squamata)
Projected from a reference pathway through KEGG orthologs, so not all of it need apply to this organism.
Class: Cellular Processes > Cellular community - eukaryotes

Interactions and regulation (reference wiring, genes placed by orthology):
* Key: -> activation, -| inhibition, => induced expression, =| repressed expression, --- binding, -+- dissociation, ..> indirect effect, -/- lost interaction, ... state change.
* LPAR1 is linked to 1-Acyl-sn-glycerol 3-phosphate (relation type not given)
* LPAR1 -> GNAI2/GNAI3/GNAI1
* GNAI2/GNAI3/GNAI1 -> HRAS group (HRAS, KRAS, NRAS, 129338629 [KRAS])
* HRAS group -> RAF1
* RAF1 -> MAP2K1/MAP2K2
* MAP2K1/MAP2K2 -> MAPK3/MAPK1
* MAPK3/MAPK1 -| GJA1/GJD2/129343451 [GJD2] (phosphorylation)
* GJA1/GJD2/129343451 [GJD2] --- GJA1/GJD2/129343451 [GJD2]; TJP1
* GJA1 --- GJA1
* EGF group (EGF, PDGFA, PDGFB, PDGFD, PDGFC) -> EGFR/PDGFRA/PDGFRB
* EGFR/PDGFRA/PDGFRB -> GRB2; SRC
* GRB2 -> SOS2/SOS1
* SOS2/SOS1 -> HRAS group
* SRC -> MAP3K2
* SRC ..> GJA1/GJD2/129343451 [GJD2]
* MAP3K2 -> MAP2K5
* MAP2K5 -> MAPK7
* MAPK7 -| GJA1/GJD2/129343451 [GJD2] (phosphorylation)
* CSNK1D -> GJA1 (phosphorylation)
* GJA1 --- TUBA1A group (TUBA1A, 129324308 [TUBA], 129324592 [TUBA], 129330515 [TUBA], 129332066 [TUBA], 129335424 [TUBA], 129335454 [TUBA], 129335572 [TUBA], 129335703 [TUBA], 129345995 [TUBA], 129346531 [TUBA]); TUBB group (TUBB, TUBB1, TUBB6, TUBB4B, TUBB4A, 129333408 [TUBB], 129333546 [TUBB])
* ADRB1 is linked to L-Noradrenaline (relation type not given)
* ADRB1 -> GNAS
* GNAS -> ADCY1 group (ADCY1, ADCY2, ADCY3, ADCY4, ADCY5, ADCY6, ADCY7, ADCY8, ADCY9)
* ADCY1 group is linked to PRKACB/129327293 [PKA] via 3',5'-Cyclic AMP
* PRKACB/129327293 [PKA] ..> GJA1/GJD2/129343451 [GJD2]
* CDK1 -| GJA1/GJD2/129343451 [GJD2] (phosphorylation)
* DRD1 is linked to Dopamine (relation type not given)
* DRD1 -> GNAS
* DRD2 is linked to Dopamine (relation type not given)
* DRD2 -> GNAI2/GNAI3/GNAI1
* GNAI2/GNAI3/GNAI1 -| ADCY1 group
* HTR2B/HTR2A/HTR2C is linked to Serotonin (relation type not given)
* HTR2B/HTR2A/HTR2C -> GNA11/129334311 [GNAQ]
* GNA11/129334311 [GNAQ] -> PLCB2 group (PLCB2, PLCB1, PLCB4, PLCB3)
* PLCB2 group is linked to PRKCA/PRKCB/PRKCG via Diacylglycerol
* PLCB2 group is linked to ITPR1/ITPR2/ITPR3 via D-myo-Inositol 1,4,5-trisphosphate
* PRKCA/PRKCB/PRKCG ..> GJA1/GJD2/129343451 [GJD2]
* ITPR1/ITPR2/ITPR3 is linked to PRKCA/PRKCB/PRKCG via Calcium cation
* GRM1/GRM5 is linked to L-Glutamate (relation type not given)
* GRM1/GRM5 -> GNA11/129334311 [GNAQ]
* GUCY1A2 group (GUCY1A2, GUCY1A1, GUCY1B1, 129324043 [GUCY1B], 129332657 [GUCY1B]) is linked to PRKG2/129332770 [PRKG1]/129334647 [PRKG2] via 3',5'-Cyclic GMP
* GUCY1A2 group is linked to Nitric oxide (relation type not given)
* PRKG2/129332770 [PRKG1]/129334647 [PRKG2] ..> GJA1/GJD2/129343451 [GJD2]

Genes:
* CDK1 (129332172): cyclin-dependent kinase 1 [K02087; EC 2.7.11.22, 2.7.11.23]
* PRKCA (129328100): protein kinase C alpha type [K02677; EC 2.7.11.13]
* HRAS (129324311): GTPase HRas [K02833]
* SOS2 (129324492): son of sevenless homolog 2 [K03099]
* SOS1 (129333455): son of sevenless homolog 1 [K03099]
* ADRB1 (129332198): adrenergic receptor beta-1 [K04141]
* DRD1 (129328941): dopamine receptor D1 [K04144]
* DRD2 (129342233): dopamine receptor D2 [K04145]
* HTR2B (129331910): 5-hydroxytryptamine receptor 2 [K04157]
* HTR2A (129338747): 5-hydroxytryptamine receptor 2 [K04157]
* HTR2C (129341586): 5-hydroxytryptamine receptor 2 [K04157]
* LPAR1 (129335059): lysophosphatidic acid receptor 1 [K04289]
* 129327293: cAMP-dependent protein kinase catalytic subunit alpha [K04345; EC 2.7.11.11]
* PRKACB (129329909): cAMP-dependent protein kinase catalytic subunit beta isoform X1 [K04345; EC 2.7.11.11]
* EGF (129336966): pro-epidermal growth factor [K04357]
* PDGFA (129340503): platelet-derived growth factor subunit A [K04359]
* EGFR (129338046): epidermal growth factor receptor isoform X1 [K04361; EC 2.7.10.1]
* PDGFRA (129336443): platelet-derived growth factor receptor alpha [K04363; EC 2.7.10.1]
* GRB2 (129328224): growth factor receptor-bound protein 2 [K04364]
* RAF1 (129328096): RAF proto-oncogene serine/threonine-protein kinase isoform X1 [K04366; EC 2.7.11.1]
* MAP2K1 (129345582): dual specificity mitogen-activated protein kinase kinase 1 [K04368; EC 2.7.12.2]
* MAP2K2 (129330130): dual specificity mitogen-activated protein kinase kinase 2 [K04369; EC 2.7.12.2]
* MAPK3 (129338355): mitogen-activated protein kinase 3 [K04371; EC 2.7.11.24]
* MAPK1 (129341079): mitogen-activated protein kinase 1 [K04371; EC 2.7.11.24]
* MAP3K2 (129323747): mitogen-activated protein kinase kinase kinase 2 [K04420; EC 2.7.11.25]
* MAP2K5 (129345464): dual specificity mitogen-activated protein kinase kinase 5 isoform X1 [K04463; EC 2.7.12.2]
* MAPK7 (129338213): mitogen-activated protein kinase 7 [K04464; EC 2.7.11.24]
* GRM1 (129328528): metabotropic glutamate receptor 1 isoform X1 [K04603]
* GRM5 (129325758): metabotropic glutamate receptor 5 [K04604]
* GNAI2 (129327409): guanine nucleotide-binding protein G(i) subunit alpha-2 isoform X1 [K04630]
* GNAI3 (129329743): guanine nucleotide-binding protein G(i) subunit alpha-3 [K04630]
* GNAI1 (129335516): guanine nucleotide-binding protein G(i) subunit alpha-1 [K04630]
* GNAS (129329987): guanine nucleotide-binding protein G(s) subunit alpha isoform X1 [K04632]
* 129334311: guanine nucleotide-binding protein G(q) subunit alpha [K04634]
* GNA11 (129330695): guanine nucleotide-binding protein subunit alpha-11 [K04635]
* ITPR1 (129327369): inositol 1,4,5-triphosphate receptor type 1 [K04958]
* ITPR2 (129335399): inositol 1,4,5-triphosphate receptor type 2 [K04959]
* ITPR3 (129330751): inositol 1,4,5-triphosphate receptor type 3 [K04960]
* PDGFRB (129327498): platelet-derived growth factor receptor beta [K05089; EC 2.7.10.1]
* PDGFD (129326163): platelet derived growth factor C/D [K05450]
* PDGFC (129336424): platelet derived growth factor C/D [K05450]
* TJP1 (129345417): tight junction protein ZO-1 isoform X1 [K05701]
* SRC (129329995): proto-oncogene tyrosine-protein kinase Src [K05704; EC 2.7.10.2]
* PLCB2 (129324816): 1-phosphatidylinositol 4,5-bisphosphate phosphodiesterase beta-2 isoform X1 [K05858; EC 3.1.4.11]
* PLCB1 (129326725): 1-phosphatidylinositol 4,5-bisphosphate phosphodiesterase beta-1 [K05858; EC 3.1.4.11]
* PLCB4 (129327269): 1-phosphatidylinositol 4,5-bisphosphate phosphodiesterase beta-4 [K05858; EC 3.1.4.11]
* PLCB3 (129338761): 1-phosphatidylinositol 4,5-bisphosphate phosphodiesterase beta-3 [K05858; EC 3.1.4.11]
* GJA1 (129336596): gap junction alpha-1 protein [K07372]
* GJD2 (129324788): gap junction delta-2 protein [K07373]
* 129343451: gap junction delta-2 protein [K07373]
* 129324308: tubulin alpha-4A chain isoform X1 [K07374]
* 129324592: tubulin alpha-1D chain [K07374]
* 129330515: tubulin alpha-8 chain [K07374]
* 129332066: tubulin alpha-3 chain [K07374]
* 129335424: tubulin alpha-4 chain-like [K07374]
* 129335454: tubulin alpha-3 chain-like [K07374]
* 129335572: tubulin alpha-3 chain [K07374]
* 129335703: tubulin alpha-8 chain [K07374]
* 129345995: tubulin alpha-1C chain [K07374]
* TUBA1A (129346424): tubulin alpha-1A chain [K07374]
* 129346531: tubulin alpha-1B chain [K07374]
* TUBB (129326962): tubulin beta chain [K07375]
* TUBB1 (129329818): tubulin beta-1 chain isoform X1 [K07375]
* TUBB6 (129333089): tubulin beta-6 chain isoform X1 [K07375]
* 129333408: tubulin beta-1 chain [K07375]
* 129333546: tubulin beta-2 chain [K07375]
* TUBB4B (129341978): tubulin beta-4B chain [K07375]
* TUBB4A (129345986): tubulin beta-4A chain [K07375]
* 129332770: cGMP-dependent protein kinase 1 isoform X1 [K07376; EC 2.7.11.12]
* KRAS (129336091): GTPase KRas isoform X1 [K07827]
* 129338629: GTPase HRas-like [K07827]
* NRAS (129330049): GTPase NRas [K07828]
* ADCY1 (129337825): adenylate cyclase type 1 [K08041; EC 4.6.1.1]
* ADCY2 (129333200): adenylate cyclase type 2 [K08042; EC 4.6.1.1]
* ADCY3 (129335670): adenylate cyclase type 3 [K08043; EC 4.6.1.1]
* ADCY4 (129340558): adenylate cyclase type 4 [K08044; EC 4.6.1.1]
* ADCY5 (129325033): adenylate cyclase type 5 isoform X1 [K08045; EC 4.6.1.1]
* ADCY6 (129327435): adenylate cyclase type 6 [K08046; EC 4.6.1.1]
* ADCY7 (129344146): adenylate cyclase type 7 isoform X1 [K08047; EC 4.6.1.1]
* ADCY8 (129333839): adenylate cyclase type 8 [K08048; EC 4.6.1.1]
* ADCY9 (129338722): adenylate cyclase type 9 [K08049; EC 4.6.1.1]
* CSNK1D (129329342): casein kinase I isoform X1 [K08959; EC 2.7.11.1]
* GUCY1A2 (129326136): guanylate cyclase soluble subunit alpha-2 [K12318; EC 4.6.1.2]
* GUCY1A1 (129336742): guanylate cyclase soluble subunit alpha-1 [K12318; EC 4.6.1.2]
* 129324043: LOW QUALITY PROTEIN: guanylate cyclase soluble subunit beta-2-like [K12319; EC 4.6.1.2]
* 129332657: guanylate cyclase soluble subunit beta-2-like [K12319; EC 4.6.1.2]
* GUCY1B1 (129336757): guanylate cyclase soluble subunit beta-1 isoform X1 [K12319; EC 4.6.1.2]
* PDGFB (129335856): platelet-derived growth factor subunit B [K17386]
* 129334647: cGMP-dependent protein kinase 2-like [K19477; EC 2.7.11.12]
* PRKG2 (129336712): cGMP-dependent protein kinase 2 [K19477; EC 2.7.11.12]
* PRKCB (129340241): protein kinase C beta type [K19662; EC 2.7.11.13]
* PRKCG (129338720): protein kinase C gamma type [K19663; EC 2.7.11.13]
